Purine nucleoside salvage in Prauserella rugosa

Class: Purine metabolism. Proteins placed by automatic annotation (unreviewed entries).

Member: purine-nucleoside phosphorylase (EC 2.4.2.1). Genes: JD82_04246 (A0A660CMM7)
  a purine 2'-deoxy-D-ribonucleoside + phosphate = a purine nucleobase + 2-deoxy-alpha-D-ribose 1-phosphate [RHEA:36431]
